Lipopolysaccharide biosynthesis in Trinickia dabaoshanensis

Class: Bacterial outer membrane biogenesis. Proteins placed by automatic annotation (unreviewed entries).

Member: 3-deoxy-8-phosphooctulonate synthase (EC 2.5.1.55). Genes: kdsA (C0Z18_01280, A0A2N7W338)
  D-arabinose 5-phosphate + phosphoenolpyruvate + H2O = 3-deoxy-alpha-D-manno-2-octulosonate-8-phosphate + phosphate [RHEA:14053]
